Organism: Amborella trichopoda
Source: AmborellaCyc enzyme list, placed on PMN pathways by enzyme name (computationally predicted pathway/genome database)

Reaction steps:
1. a 5,10-methylenetetrahydrofolate + 3-methyl-2-oxobutanoate + H2O => 2-dehydropantoate + a tetrahydrofolate (EC 2.1.2.11)
   enzyme: 3-methyl-2-oxobutanoate hydroxymethyltransferase, encoded by V1.0_SCAFFOLD00061.237, V1.0_SCAFFOLD00061.238, V1.0_SCAFFOLD00061.236
2. 2-dehydropantoate + NADPH + H+ => (R)-pantoate + NADP+ (EC 1.1.1.169)
   no enzyme is linked to this step in the database
3. β-alanine + (R)-pantoate + ATP => H+ + (R)-pantothenate + diphosphate + AMP (EC 6.3.2.1)
   enzyme: pantothenate synthetase, encoded by V1.0_SCAFFOLD00067.141
4. (R)-pantothenate + ATP => H+ + (R)-4'-phosphopantothenate + ADP (EC 2.7.1.33)
   enzyme: pantothenate kinase, encoded by V1.0_SCAFFOLD00096.80, V1.0_SCAFFOLD00096.83

Genes (6): V1.0_SCAFFOLD00061.237, V1.0_SCAFFOLD00061.238, V1.0_SCAFFOLD00061.236, V1.0_SCAFFOLD00067.141, V1.0_SCAFFOLD00096.80, V1.0_SCAFFOLD00096.83

This is the pathway phosphopantothenate biosynthesis I

Identifier: PANTO-PWY
Synonyms: vitamin B5 biosynthesis
Pathway class: Phosphopantothenate Biosynthesis
Linked pathways: β-alanine -> β Alanine Biosynthesis; (R)-4'-phosphopantothenate -> coenzyme A biosynthesis I (prokaryotic); L-valine -> L-valine biosynthesis; (R)-4'-phosphopantothenate -> coenzyme A biosynthesis I (prokaryotic); 3-methyl-2-oxobutanoate -> L-valine biosynthesis
Evidence in the reference record: experimental

Summary (from the reference record of this pathway):
Pantothenate (vitamin B5) is the universal precursor for the synthesis of the 4'-phosphopantetheine moiety of coenzyme A and acyl carrier protein. Only plants and microorganisms can synthesize pantothenate de novo. In contrast to the bacterial biosynthesis of pantothenate (phosphopantothenate biosynthesis I), plant pathways for pantothenate formation are incomplete. Feeding studies in Pisum sativum leaf discs support the existence of a similar biosynthesis pathway of pantothenate via pantoate: when fed with [14C]valine, the radiolabel was incorporated into α-oxoisovalerate, oxopantoate and pantoate. A number of enzymes involved in pantothenate biosynthesis have recently been studied in Arabidopsis through complementation experiments using E.coli pantothenate biosynthetic mutants [PMID 14675432]. The origin of plant β-alanine is uncertain but appears to be different from that of bacteria which synthesize it from L-aspartate. Instead plants seem to produce β-alanine from a variety of other sources, like polyamines, uracil and propionate (see β-alanine biosynthesis II).
